RNA biosynthesis > transcriptional regulation > NIN-like  transcription factor superfamily > transcription factor (RKD)
Quercus lobata, MapMan bin assignment (PLAZA 5.0)

Identifier: 15.5.6.1
Parent bin: RNA biosynthesis > transcriptional regulation > NIN-like  transcription factor superfamily

Genes assigned to this bin (5):
LOC115964427, QL02p000341, QL06p052912, QL08p044652, QL09p008660
